Nucleotide interconversion in Lachnospiraceae nov ERR2221111
Subsystem of AGORA2 Lachnospiraceae nov ERR2221111, a genome-scale metabolic model of Lachnospiraceae nov ERR2221111, version 2.01. It holds 53 reactions and 54 genes.
Reactions are grouped by the subsystem they have in other AGORA2 strains.

1. 2,3-Cyclic UMP 3-nucleotidohydrolase (23PDE2), EC 3.1.4.16
   2,3-cyclic UMP(1-) + H2O -> 3-UMP(2-) + H+  (cytoplasm)
   Genes: ERR2221111.contigs.RAST.CDS.5449
   MetaNetX MNXR34

2. 2,3-Cyclic CMP 3-nucleotidohydrolase (23PDE4), EC 3.1.4.16
   2,3-Cyclic CMP + H2O -> 3-cmp + H+  (cytoplasm)
   Genes: ERR2221111.contigs.RAST.CDS.5449
   MetaNetX MNXR35

3. 2,3-Cyclic AMP 3-nucleotidohydrolase (23PDE7), EC 3.1.4.16
   2,3-Cyclic AMP + H2O -> 3-AMP(2-) + H+  (cytoplasm)
   Genes: ERR2221111.contigs.RAST.CDS.5449
   MetaNetX MNXR36

4. 2,3-Cyclic GMP 3-nucleotidohydrolase (23PDE9), EC 3.1.4.16
   2,3-Cyclic GMP + H2O -> 3-GMP + H+  (cytoplasm)
   Genes: ERR2221111.contigs.RAST.CDS.5449
   MetaNetX MNXR37

5. Adenylate Kinase (ADK1), EC 2.7.4.3
   AMP + ATP <-> 2 ADP  (cytoplasm)
   Genes: ERR2221111.contigs.RAST.CDS.2560
   Rhea 12976; KEGG R00127; MetaNetX MNXR95450

6. ADPribose Diphosphatase (ADPRDP), EC 3.6.1.13
   ADPribose + H2O -> AMP + 2 H+ + alpha-D-Ribose 5-phosphate  (cytoplasm)
   Genes: ERR2221111.contigs.RAST.CDS.5805
   MetaNetX MNXR95480

7. Adenylosuccinate Synthase (ADSS), EC 6.3.4.4
   L-aspartate + GTP + IMP -> N6-(1,2-Dicarboxyethyl)-AMP + GDP + 2 H+ + phosphate  (cytoplasm)
   Genes: ERR2221111.contigs.RAST.CDS.5357
   Rhea 15756; KEGG R01135; MetaNetX MNXR95495

8. 3, 5-Bisphosphate Nucleotidase (BPNT), EC 3.1.3.7, 3.1.3.97
   H2O + adenosine 3,5-bismonophosphate(4-) -> AMP + phosphate  (cytoplasm)
   Rhea 10043; KEGG R00188; MetaNetX MNXR96321

9. ATPcytidine 5-Phosphotransferase (CYTDK1), EC 2.7.1.213, 2.7.1.48
   ATP + Cytidine -> ADP + CMP + H+  (cytoplasm)
   Genes: ERR2221111.contigs.RAST.CDS.2885
   Rhea 24677; KEGG R00513; MetaNetX MNXR97041

10. cytidine kinase (GTP) (CYTDK2), EC 2.7.1.213, 2.7.1.48
   Cytidine + GTP -> CMP + GDP + H+  (cytoplasm)
   Genes: ERR2221111.contigs.RAST.CDS.2885
   Rhea 28165; KEGG R00517; MetaNetX MNXR97042

11. ITPcytidine 5-phosphotransferase (CYTDK3), EC 2.7.4.14
   Cytidine + ITP(3-) -> CMP + H+ + IDP(3-)  (cytoplasm)
   Genes: ERR2221111.contigs.RAST.CDS.2507 or ERR2221111.contigs.RAST.CDS.4080 or ERR2221111.contigs.RAST.CDS.4740 or ERR2221111.contigs.RAST.CDS.1326 or ERR2221111.contigs.RAST.CDS.3712 or ERR2221111.contigs.RAST.CDS.2910 or ERR2221111.contigs.RAST.CDS.5605 or ERR2221111.contigs.RAST.CDS.5439
   MetaNetX MNXR73711

12. Cytidylate Kinase (CMP) (CYTK1), EC 2.7.4.14, 2.7.4.25
   ATP + CMP <-> ADP + CDP  (cytoplasm)
   Genes: ERR2221111.contigs.RAST.CDS.2507 or ERR2221111.contigs.RAST.CDS.4080 or ERR2221111.contigs.RAST.CDS.1326 or ERR2221111.contigs.RAST.CDS.4740 or ERR2221111.contigs.RAST.CDS.5439 or ERR2221111.contigs.RAST.CDS.5605 or ERR2221111.contigs.RAST.CDS.3712 or ERR2221111.contigs.RAST.CDS.2910
   Rhea 11603; KEGG R00512; MetaNetX MNXR97047

13. Ribonucleoside-Diphosphate Reductase (CDP) (RNDR3), EC 1.17.4.1
   CDP + Reduced thioredoxin -> dCDP + H2O + Oxidized thioredoxin  (cytoplasm)
   Genes: ERR2221111.contigs.RAST.CDS.3087 or ERR2221111.contigs.RAST.CDS.3086
   KEGG R02024; MetaNetX MNXR104064

14. Cytidylate Kinase (dCMP) (CYTK2), EC 2.7.4.13, 2.7.4.14, 2.7.4.25
   ATP + dCMP <-> ADP + dCDP  (cytoplasm)
   Genes: ERR2221111.contigs.RAST.CDS.1326 or ERR2221111.contigs.RAST.CDS.4740 or ERR2221111.contigs.RAST.CDS.5439 or ERR2221111.contigs.RAST.CDS.5605 or ERR2221111.contigs.RAST.CDS.3712 or ERR2221111.contigs.RAST.CDS.2910 or ERR2221111.contigs.RAST.CDS.2507 or ERR2221111.contigs.RAST.CDS.4080
   Rhea 25097; KEGG R01665; MetaNetX MNXR97053

15. Deoxyguanylate Kinase (dGMP:ATP) (DGK1), EC 2.7.4.12, 2.7.4.13, 2.7.4.8
   ATP + dGMP <-> ADP + dGDP  (cytoplasm)
   Genes: ERR2221111.contigs.RAST.CDS.4223 or ERR2221111.contigs.RAST.CDS.930
   Rhea 12700; KEGG R02090; MetaNetX MNXR97320

16. Deoxyuridine Phosphorylase (DURIPP), EC 2.4.2.1, 2.4.2.2, 2.4.2.3, 2.4.2.4
   Deoxyuridine + phosphate <-> 2-Deoxy-D-ribose 1-phosphate + uracil  (cytoplasm)
   Genes: ERR2221111.contigs.RAST.CDS.3004 or ERR2221111.contigs.RAST.CDS.5073 or ERR2221111.contigs.RAST.CDS.254 or ERR2221111.contigs.RAST.CDS.1802 or ERR2221111.contigs.RAST.CDS.2858
   Rhea 22827; KEGG R02484; MetaNetX MNXR97818

17. IMP Dehydrogenase (IMPD), EC 1.1.1.205
   H2O + IMP + NAD+ -> H+ + NADH + Xanthosine 5-phosphate  (cytoplasm)
   Genes: ERR2221111.contigs.RAST.CDS.2139 or ERR2221111.contigs.RAST.CDS.2093 or ERR2221111.contigs.RAST.CDS.3803
   Rhea 11711; KEGG R01130; MetaNetX MNXR100830

18. GMP Synthase (GMPS2), EC 6.3.5.2
   ATP + L-glutamine + H2O + Xanthosine 5-phosphate -> AMP + L-glutamate + GMP + 2 H+ + Diphosphate  (cytoplasm)
   Genes: ERR2221111.contigs.RAST.CDS.4081 or ERR2221111.contigs.RAST.CDS.220
   Rhea 11683; KEGG R01231; MetaNetX MNXR100384

19. Guanylate Kinase (GMP:ATP) (GK1), EC 2.7.4.8
   ATP + GMP <-> ADP + GDP  (cytoplasm)
   Genes: ERR2221111.contigs.RAST.CDS.930 or ERR2221111.contigs.RAST.CDS.4223
   Rhea 20783; KEGG R00332; MetaNetX MNXR100144

20. guanylate kinase (GMPdATP) (GK2), EC 2.7.4.8
   dATP + GMP <-> dADP + GDP  (cytoplasm)
   Genes: ERR2221111.contigs.RAST.CDS.930 or ERR2221111.contigs.RAST.CDS.4223
   MetaNetX MNXR69139

21. ATP:AMP Phosphotransferase Ec:2.7.4.11 (r0345)
   ATP + dAMP(2-) <-> ADP + dADP  (cytoplasm)
   Genes: ERR2221111.contigs.RAST.CDS.2560
   MetaNetX MNXR68634

22. 5-Nucleotidase (GMP) (NTD9), EC 3.1.3.5
   GMP + H2O -> Guanosine + phosphate  (cytoplasm)
   Genes: ERR2221111.contigs.RAST.CDS.5499
   Rhea 27717; KEGG R01227; MetaNetX MNXR100381

23. Guanosine ribohydrolase (GNNUC), EC 3.2.2.1
   Guanosine + H2O -> Guanine + D-ribose  (cytoplasm)
   Genes: ERR2221111.contigs.RAST.CDS.682 or ERR2221111.contigs.RAST.CDS.2134
   MetaNetX MNXR69180

24. 5-Nucleotidase (XMP) (NTD10), EC 3.1.3.5
   H2O + Xanthosine 5-phosphate -> phosphate + xanthosine  (cytoplasm)
   Genes: ERR2221111.contigs.RAST.CDS.5499
   Rhea 28533; KEGG R02719; MetaNetX MNXR102029

25. Purine-Nucleoside Phosphorylase (Xanthosine) (PUNP7), EC 2.4.2.-, 2.4.2.1
   phosphate + xanthosine <-> alpha-D-Ribose 1-phosphate + Xanthine  (cytoplasm)
   Genes: ERR2221111.contigs.RAST.CDS.254 or ERR2221111.contigs.RAST.CDS.5073 or ERR2221111.contigs.RAST.CDS.1802 or ERR2221111.contigs.RAST.CDS.3004
   Rhea 27641; KEGG R02297; MetaNetX MNXR103349

26. Purine-Nucleoside Phosphorylase (Adenosine) (PUNP1), EC 2.4.2.1
   Adenosine + phosphate <-> Adenine + alpha-D-Ribose 1-phosphate  (cytoplasm)
   Genes: ERR2221111.contigs.RAST.CDS.3004 or ERR2221111.contigs.RAST.CDS.254 or ERR2221111.contigs.RAST.CDS.5073 or ERR2221111.contigs.RAST.CDS.1802
   Rhea 27645; KEGG R01561; MetaNetX MNXR103343

27. adenine deaminase (ADD), EC 3.5.4.2
   Adenine + H2O + H+ -> Hypoxanthine + Ammonium  (cytoplasm)
   Genes: ERR2221111.contigs.RAST.CDS.2529 or ERR2221111.contigs.RAST.CDS.5814 or ERR2221111.contigs.RAST.CDS.5815
   Rhea 23691; KEGG R01244; MetaNetX MNXR95443

28. hypoxanthine dehydrogenase (HXAND), EC 1.17.1.4
   H2O + Hypoxanthine + NAD+ -> H+ + NADH + Xanthine  (cytoplasm)
   Genes: ERR2221111.contigs.RAST.CDS.3883 or ERR2221111.contigs.RAST.CDS.3260 or ERR2221111.contigs.RAST.CDS.3892 or ERR2221111.contigs.RAST.CDS.2276 or ERR2221111.contigs.RAST.CDS.1817 or ERR2221111.contigs.RAST.CDS.2275 or ERR2221111.contigs.RAST.CDS.1816 or ERR2221111.contigs.RAST.CDS.3891 or ERR2221111.contigs.RAST.CDS.3890 or ERR2221111.contigs.RAST.CDS.3260 or ERR2221111.contigs.RAST.CDS.3884 or ERR2221111.contigs.RAST.CDS.5786 or ERR2221111.contigs.RAST.CDS.1815 or ERR2221111.contigs.RAST.CDS.2274
   Rhea 24673; KEGG R01768; MetaNetX MNXR100747

29. Xanthosine hydrolase (XTSNH), EC 3.2.2.8
   H2O + xanthosine -> D-ribose + Xanthine  (cytoplasm)
   Genes: ERR2221111.contigs.RAST.CDS.2134 or ERR2221111.contigs.RAST.CDS.682
   MetaNetX MNXR70077

30. Inosine hydrolase (INSH), EC 3.2.2.8
   H2O + Inosine -> Hypoxanthine + D-ribose  (cytoplasm)
   Genes: ERR2221111.contigs.RAST.CDS.2134 or ERR2221111.contigs.RAST.CDS.682
   MetaNetX MNXR69281

31. Nucleoside-Diphosphate Kinase (ATP:GDP) (NDPK1), EC 2.7.4.6
   ATP + GDP <-> ADP + GTP  (cytoplasm)
   Rhea 27689; KEGG R00330; MetaNetX MNXR96119

32. Nucleoside-Diphosphate Kinase (ATP:UDP) (NDPK2), EC 2.7.4.6
   ATP + UDP <-> ADP + UTP  (cytoplasm)
   Rhea 25101; KEGG R00156; MetaNetX MNXR101935

33. CTP Synthase (NH3) (CTPS1), EC 6.3.4.2
   ATP + Ammonium + UTP -> ADP + CTP + 2 H+ + phosphate  (cytoplasm)
   Genes: ERR2221111.contigs.RAST.CDS.5636
   Rhea 16600; KEGG R00571; MetaNetX MNXR96944

34. dCTP deaminase (DCTPD2), EC 3.5.4.13
   CTP + H2O + H+ -> Ammonium + UTP  (cytoplasm)
   Genes: ERR2221111.contigs.RAST.CDS.2092
   MetaNetX MNXR82167

35. UTPcytidine 5-phosphotransferase (CYTDK4), EC 2.7.1.48
   Cytidine + UTP -> CMP + H+ + UDP  (cytoplasm)
   Genes: ERR2221111.contigs.RAST.CDS.2885
   MetaNetX MNXR73672

36. ribonucleoside-triphosphate reductase (UTP) (RNTR4), EC 1.17.4.2
   Reduced thioredoxin + UTP -> dUTP + H2O + Oxidized thioredoxin  (cytoplasm)
   Genes: ERR2221111.contigs.RAST.CDS.4455 or ERR2221111.contigs.RAST.CDS.5615 or ERR2221111.contigs.RAST.CDS.3756
   KEGG R02023; MetaNetX MNXR104079

37. ribonucleoside-triphosphate reductase (CTP) (RNTR3), EC 1.17.4.2
   CTP + Reduced thioredoxin -> dCTP + H2O + Oxidized thioredoxin  (cytoplasm)
   Genes: ERR2221111.contigs.RAST.CDS.4455 or ERR2221111.contigs.RAST.CDS.5615 or ERR2221111.contigs.RAST.CDS.3756
   KEGG R02022; MetaNetX MNXR104076

38. dCTP deaminase (DCTPD), EC 3.5.4.13
   dCTP + H2O + H+ -> dUTP + Ammonium  (cytoplasm)
   Genes: ERR2221111.contigs.RAST.CDS.2092
   Rhea 22683; KEGG R02325; MetaNetX MNXR97201

39. 5-Nucleotidase (dAMP) (NTD6), EC 3.1.3.5, 3.1.3.89
   dAMP(2-) + H2O -> 2-deoxyadenosine + phosphate  (cytoplasm)
   Genes: ERR2221111.contigs.RAST.CDS.5499
   Rhea 29374; KEGG R02088; MetaNetX MNXR102036

40. 5-Nucleotidase (AMP) (NTD7), EC 3.1.3.5
   AMP + H2O -> Adenosine + phosphate  (cytoplasm)
   Genes: ERR2221111.contigs.RAST.CDS.5499
   Rhea 29378; KEGG R00183; MetaNetX MNXR102037

41. 5-Nucleotidase (dGMP) (NTD8), EC 3.1.3.5, 3.1.3.89
   dGMP + H2O -> Deoxyguanosine + phosphate  (cytoplasm)
   Genes: ERR2221111.contigs.RAST.CDS.5499
   Rhea 29382; KEGG R01968; MetaNetX MNXR102038

42. guanosine-3,5-bis(diphosphate) 3-diphosphatase (PPGPPDP), EC 3.1.7.2
   H2O + Guanosine 3,5-bis(diphosphate) -> GDP + Diphosphate  (cytoplasm)
   Genes: ERR2221111.contigs.RAST.CDS.3000
   MetaNetX MNXR69771

43. Ribonucleoside-Diphosphate Reductase (ADP) (RNDR1), EC 1.17.4.1
   ADP + Reduced thioredoxin -> dADP + H2O + Oxidized thioredoxin  (cytoplasm)
   Genes: ERR2221111.contigs.RAST.CDS.3087 or ERR2221111.contigs.RAST.CDS.3086
   KEGG R02017; MetaNetX MNXR104060

44. Ribonucleoside-Diphosphate Reductase (GDP) (RNDR2), EC 1.17.4.1
   GDP + Reduced thioredoxin -> dGDP + H2O + Oxidized thioredoxin  (cytoplasm)
   Genes: ERR2221111.contigs.RAST.CDS.3087 or ERR2221111.contigs.RAST.CDS.3086
   KEGG R02019; MetaNetX MNXR104062

45. Ribonucleoside-Diphosphate Reductase (UDP) (RNDR4), EC 1.17.4.1
   Reduced thioredoxin + UDP -> dUDP + H2O + Oxidized thioredoxin  (cytoplasm)
   Genes: ERR2221111.contigs.RAST.CDS.3087 or ERR2221111.contigs.RAST.CDS.3086
   KEGG R02018; MetaNetX MNXR104066

46. ribonucleoside-triphosphate reductase (ATP) (RNTR1), EC 1.17.4.2
   ATP + Reduced thioredoxin -> dATP + H2O + Oxidized thioredoxin  (cytoplasm)
   Genes: ERR2221111.contigs.RAST.CDS.5615 or ERR2221111.contigs.RAST.CDS.4455 or ERR2221111.contigs.RAST.CDS.3756
   KEGG R02014; MetaNetX MNXR104070

47. ribonucleoside-triphosphate reductase (GTP) (RNTR2), EC 1.17.4.2
   GTP + Reduced thioredoxin -> dGTP + H2O + Oxidized thioredoxin  (cytoplasm)
   Genes: ERR2221111.contigs.RAST.CDS.5615 or ERR2221111.contigs.RAST.CDS.4455 or ERR2221111.contigs.RAST.CDS.3756
   KEGG R02020; MetaNetX MNXR104073

48. Nucleoside triphosphate tripolyhydrolase (NTPTP1), EC 3.1.5.1
   dGTP + H2O -> Deoxyguanosine + triphosphate(5-)  (cytoplasm)
   Genes: ERR2221111.contigs.RAST.CDS.2880
   MetaNetX MNXR69563

49. adenylate kinase (Inorganic triphosphate) (ADK2), EC 2.7.4.3
   AMP + triphosphate(5-) <-> ADP + Diphosphate  (cytoplasm)
   Genes: ERR2221111.contigs.RAST.CDS.2560
   MetaNetX MNXR480

50. Thymidylate Synthase (TMDS), EC 2.1.1.45
   dUMP + 5,10-Methylenetetrahydrofolate -> 7,8-Dihydrofolate + dTMP  (cytoplasm)
   Genes: ERR2221111.contigs.RAST.CDS.3742
   KEGG R02101; MetaNetX MNXR104889

51. DTMP Kinase (DTMPK), EC 2.7.4.12, 2.7.4.13, 2.7.4.9
   ATP + dTMP -> ADP + dTDP  (cytoplasm)
   Rhea 13520; KEGG R02094; MetaNetX MNXR97804

52. Nucleoside-Diphosphate Kinase (ATP:dTDP) (NDPK4), EC 2.7.4.6
   ATP + dTDP <-> ADP + dTTP  (cytoplasm)
   Rhea 27685; KEGG R02093; MetaNetX MNXR101937

53. UMP Kinase (UMPK), EC 2.7.4.14, 2.7.4.22, 2.7.4.4
   ATP + UMP <-> ADP + UDP  (cytoplasm)
   KEGG R00158; MetaNetX MNXR105118

Genes: ERR2221111.contigs.RAST.CDS.5449, ERR2221111.contigs.RAST.CDS.2529, ERR2221111.contigs.RAST.CDS.5814, ERR2221111.contigs.RAST.CDS.5815, ERR2221111.contigs.RAST.CDS.2560, ERR2221111.contigs.RAST.CDS.5805, ERR2221111.contigs.RAST.CDS.5357, ERR2221111.contigs.RAST.CDS.5636, ERR2221111.contigs.RAST.CDS.2885, ERR2221111.contigs.RAST.CDS.2507, ERR2221111.contigs.RAST.CDS.4080, ERR2221111.contigs.RAST.CDS.4740, ERR2221111.contigs.RAST.CDS.1326, ERR2221111.contigs.RAST.CDS.3712, ERR2221111.contigs.RAST.CDS.2910, ERR2221111.contigs.RAST.CDS.5605, ERR2221111.contigs.RAST.CDS.5439, ERR2221111.contigs.RAST.CDS.2092, ERR2221111.contigs.RAST.CDS.4223, ERR2221111.contigs.RAST.CDS.930, ERR2221111.contigs.RAST.CDS.3004, ERR2221111.contigs.RAST.CDS.5073, ERR2221111.contigs.RAST.CDS.254, ERR2221111.contigs.RAST.CDS.1802, ERR2221111.contigs.RAST.CDS.2858, ERR2221111.contigs.RAST.CDS.4081, ERR2221111.contigs.RAST.CDS.220, ERR2221111.contigs.RAST.CDS.682, ERR2221111.contigs.RAST.CDS.2134, ERR2221111.contigs.RAST.CDS.3883, ERR2221111.contigs.RAST.CDS.3260, ERR2221111.contigs.RAST.CDS.3892, ERR2221111.contigs.RAST.CDS.2276, ERR2221111.contigs.RAST.CDS.1817, ERR2221111.contigs.RAST.CDS.2275, ERR2221111.contigs.RAST.CDS.1816, ERR2221111.contigs.RAST.CDS.3891, ERR2221111.contigs.RAST.CDS.3890, ERR2221111.contigs.RAST.CDS.3884, ERR2221111.contigs.RAST.CDS.5786, ERR2221111.contigs.RAST.CDS.1815, ERR2221111.contigs.RAST.CDS.2274, ERR2221111.contigs.RAST.CDS.2139, ERR2221111.contigs.RAST.CDS.2093, ERR2221111.contigs.RAST.CDS.3803, ERR2221111.contigs.RAST.CDS.5499, ERR2221111.contigs.RAST.CDS.2880, ERR2221111.contigs.RAST.CDS.3000, ERR2221111.contigs.RAST.CDS.3087, ERR2221111.contigs.RAST.CDS.3086, ERR2221111.contigs.RAST.CDS.5615, ERR2221111.contigs.RAST.CDS.4455, ERR2221111.contigs.RAST.CDS.3756, ERR2221111.contigs.RAST.CDS.3742